Organism: Pterocles burchelli. Proteins placed by automatic annotation (unreviewed entries).

Other members. Genes: Acac_1 (PTEBUR_R11824, A0A7K5YG03)

Pathway: malonyl-CoA biosynthesis (lipid metabolism) in Pterocles burchelli.
